MapMan bin: Protein modification > phosphorylation > CAMK protein kinase superfamily > protein kinase (PEPRK)
Species: Eragrostis curvula
Database: MapMan bin assignment (PLAZA 5.0)
Identifier: 18.4.5.6
Parent bin: Protein modification > phosphorylation > CAMK protein kinase superfamily

Genes assigned to this bin (4):
EJB05_43394, EJB05_46568, EJB05_48665, EJB05_56621
